Organism: Homo sapiens
Category: Metabolic

Summary:
12-(3,4-dimethyl-5-propylfuran-2-yl)dodecanoylcarnitine is an acylcarnitine. The general role of acylcarnitines is to transport acyl-groups, organic acids and fatty acids, from the cytoplasm into the mitochondria so that they can be broken down to produce energy. As part of this process, 12-(3,4-dimethyl-5-propylfuran-2-yl)dodecanoic acid is first transported into the cell via the long-chain fatty acid transport protein 1 (FATP1). Once inside the cell it undergoes a reaction to form an acyl-CoA derivative called 12-(3,4-dimethyl-5-propylfuran-2-yl)dodecanoyl-CoA. This reaction is facilitated by the long-chain fatty-acid CoA ligase 1 protein, which adds a CoA moiety to appropriate acyl groups. Many acyl-CoA groups will then further react with other zwitterionic compounds such as carnitine (to form acylcarnitines) and amino acids (to form acyl amides). The carnitine needed to form acylcarnitines inside the cell is transported into the cell by the organic cation/carnitine transporter 2. In forming an acylcarnitine derivative, 12-(3,4-dimethyl-5-propylfuran-2-yl)dodecanoyl-CoA reacts with L-carnitine to form 12-(3,4-dimethyl-5-propylfuran-2-yl)dodecanoylcarnitine. This reaction is catalyzed by carnitine O-palmitoyltransferase. This enzyme resides in the mitochondrial outer membrane. While this reaction takes place, the 12-(3,4-dimethyl-5-propylfuran-2-yl)dodecanoylcarnitine is moved into the mitochondrial intermembrane space. Following the reaction, the newly synthesized acylcarnitine is transported into the mitochondrial matrix by a mitochondrial carnitine/acylcarnitine carrier protein found in the mitochondrial inner membrane. Once in the matrix, 12-(3,4-dimethyl-5-propylfuran-2-yl)dodecanoylcarnitine can react with the carnitine O-palmitoyltransferase 2 enzyme found in the mitochondrial inner membrane to once again form 12-(3,4-dimethyl-5-propylfuran-2-yl)dodecanoyl-CoA and L-carnitine. 12-(3,4-dimethyl-5-propylfuran-2-yl)dodecanoyl-CoA then enters into the mitochondrial beta-oxidation pathway to form aceytl-CoA. Acetyl-CoA can go on to enter the TCA cycle, or it can react with L-carnitine to form L-acetylcarnitine in a reaction catalyzed by Carnitine O-acetyltransferase. This reaction can occur in both directions, and L-acetylcarnitine and CoA can react to form acetyl-CoA and L-carnitine in certain circumstances. Finally, acetyl-CoA in the cytosol can be catalyzed by acetyl-CoA carboxylase 1 to form malonyl-CoA, which inhibits the action of carnitine O-palmitoyltransferase 1, thereby preventing 12-(3,4-dimethyl-5-propylfuran-2-yl)dodecanoylcarnitine from forming and thereby preventing it from being transported into the mitochondria.

Reactions among these elements:
1. Malonyl-CoA => Acetyl-CoA + Carbon dioxide; enzyme: Malonyl-CoA decarboxylase, mitochondrial (MLYCD)
2. Acetyl-CoA + L-Carnitine <=> L-Acetylcarnitine + Coenzyme A; enzyme: Carnitine O-acetyltransferase (CRAT)
3. L-Acetylcarnitine + L-Carnitine => Acetyl-CoA + Coenzyme A; enzyme: Carnitine O-acetyltransferase (CRAT)
4. Acetyl-CoA => Malonyl-CoA; enzyme: Acetyl-CoA carboxylase 1 (ACACA)

Proteins:
Carnitine O-palmitoyltransferase 1, liver isoform (CPT1A, P50416); Long-chain fatty acid transport protein 1 (SLC27A1, Q6PCB7); Mitochondrial carnitine/acylcarnitine carrier protein (SLC25A20, O43772); Long-chain-fatty-acid--CoA ligase 1 (ACSL1, P33121); Acetyl-CoA carboxylase 1 (ACACA, Q13085); Malonyl-CoA decarboxylase, mitochondrial (MLYCD, O95822); Carnitine O-palmitoyltransferase 2, mitochondrial (CPT2, P23786); Carnitine O-acetyltransferase (CRAT, P43155); Transporter

Genes in the diagram:
SLC22A5

Compounds and other labels in the diagram:
12-(3,4-dimethyl-5-propylfuran-2-yl)dodecanoic acid; Acetyl-CoA; Adenosine monophosphate; Adenosine triphosphate; Biotin; Carbon dioxide; Coenzyme A; Fatty Acids; L-Acetylcarnitine; L-Carnitine; Magnesium; Malonyl-CoA; Manganese; Pyrophosphate

Pathway: Acylcarnitine 12-(3,4-dimethyl-5-propylfuran-2-yl)dodecanoylcarnitine (PW124957)